Organism: Triticum aestivum

Inferred computationally, by protein orthology, from the curated rice pathway; names of forms and residue numbers follow that pathway's proteins.

Steps:

Step 1. Homoserine O-acetyltransferase
Equation: homoserine + Ac-CoA -> O-acetyl-L-homoserine + CoA-SH
Takes place in: cytosol
Catalysed by: homoserine O-acetyltransferase, homoserine O-acetyltransferase activity (EC 2.3.1.31)
Where:
  homoserine = L-homoserine
  Ac-CoA = acetyl-CoA(4-)
  CoA-SH = coenzyme A(4-)
  homoserine O-acetyltransferase = any of Homologues of hydrolase (LOC_OS02G47780.1), Homologues of hydrolase (LOC_OS01G44960.1)
  Homologues of hydrolase (LOC_OS02G47780.1) = any of LOC123145228, LOC123134391, LOC123128137
  Homologues of hydrolase (LOC_OS01G44960.1) = any of LOC123061558, LOC123066528, TraesCS3B02G258500, LOC123059324, TraesCS3D02G224000, LOC123075567

Participating genes (9): LOC123059324, LOC123061558, LOC123066528, LOC123075567, LOC123128137, LOC123134391, LOC123145228, TraesCS3B02G258500, TraesCS3D02G224000

Pathway: Homocysteine biosynthesis
Plant Reactome R-TAE-1119450; GO: obsolete homocysteine biosynthetic process (GO:0071268)

Parent pathway: Amino acid biosynthesis